UMP biosynthesis via salvage pathway in Alicyclobacillus acidocaldarius subsp. acidocaldarius DSM 446

Class: Pyrimidine metabolism. Proteins placed by automatic annotation (unreviewed entries).

Sub-pathway: UMP from uracil
Step 1 of 1: uracil phosphoribosyltransferase (EC 2.4.2.9). Genes: upp (Aaci_2767, C8WUF5)
  UMP + diphosphate = 5-phospho-alpha-D-ribose 1-diphosphate + uracil [RHEA:13017]
